DNA replication in Meiothermus ruber DSM 1279

Class: Genetic information processing. Proteins placed by automatic annotation (unreviewed entries).

Member: ribonucleoside-diphosphate reductase (EC 1.17.4.1). Genes: Mrub_0969 (D3PQK1)
  a 2'-deoxyribonucleoside 5'-diphosphate + [thioredoxin]-disulfide + H2O = a ribonucleoside 5'-diphosphate + [thioredoxin]-dithiol [RHEA:23252]
Other members. Genes: Mrub_0968 (A0A806CLU4)
